UDP-N-acetyl-alpha-D-glucosamine biosynthesis in Cordyceps javanica

Class: Nucleotide-sugar biosynthesis. Proteins placed by automatic annotation (unreviewed entries).

Sub-pathway: N-acetyl-alpha-D-glucosamine 1-phosphate from alpha-D-glucosamine 6-phosphate (route I)
Step 1 of 2: glucosamine-phosphate N-acetyltransferase (EC 2.3.1.4). Genes: IF1G_02447 (A0A545V9G9), IF1G_01160 (A0A545WEL3)
  D-glucosamine 6-phosphate + acetyl-CoA = N-acetyl-D-glucosamine 6-phosphate + CoA + H(+) [RHEA:10292]
Step 2 of 2: phosphoacetylglucosamine mutase (EC 5.4.2.3). Genes: IF1G_05540 (A0A545VZJ3)
  N-acetyl-alpha-D-glucosamine 1-phosphate = N-acetyl-D-glucosamine 6-phosphate [RHEA:23804]

Sub-pathway: alpha-D-glucosamine 6-phosphate from D-fructose 6-phosphate
Step 1 of 1: glutamine--fructose-6-phosphate transaminase (isomerizing) (EC 2.6.1.16). Genes: IF1G_05546 (A0A545V1Y7)
  D-fructose 6-phosphate + L-glutamine = D-glucosamine 6-phosphate + L-glutamate [RHEA:13237]

Not placed at a step:
Other members. Genes: IF1G_06011 (A0A545UZX9)
